N(7)-methylguanine-tRNA biosynthesis in Mycoplasmopsis columbinasalis

Class: tRNA modification. Proteins placed by automatic annotation (unreviewed entries).

Member: tRNA (guanine(46)-N(7))-methyltransferase (EC 2.1.1.33). Genes: trmB (NCTC10184_00422, A0A449BAG8)
  guanosine(46) in tRNA + S-adenosyl-L-methionine = N(7)-methylguanosine(46) in tRNA + S-adenosyl-L-homocysteine [RHEA:42708]
